Organism: Parabacteroides distasonis ATCC 8503. Proteins placed by automatic annotation (unreviewed entries).

Member: tRNA (guanine(46)-N(7))-methyltransferase (EC 2.1.1.33). Genes: trmB (BDI_3651, A6LI35)
  guanosine(46) in tRNA + S-adenosyl-L-methionine = N(7)-methylguanosine(46) in tRNA + S-adenosyl-L-homocysteine [RHEA:42708]

Pathway: N(7)-methylguanine-tRNA biosynthesis (trna modification) in Parabacteroides distasonis ATCC 8503.
